Organism: Mus musculus (translated from human by orthology)
Evidence: text mining, prediction, high-throughput screens or automatic expansion of pathway diagrams; not curated as such by hand

Text-mined or predicted regulation:
- Transcription factors without a cited paper, each regulates transcription of [this gene product]: Bhlhe22, Hoxa9, Klf1, Nr4a1, Pax5, Rbpj, Stat1, Tbx21, Tcf3, Terf1, Znf207 [ReMap, DoRothEA confidence D]; Ebf1 [HOCOMOCO, JASPAR, ReMap, DoRothEA confidence C]; Egr1, Ets1, Runx1, Tal1, Vdr, Znf263 [PAZAR, DoRothEA confidence D]; Spi1 [ARACNe-GTEx, PAZAR, DoRothEA confidence D]

Target: Themis2
Identifier: Q91YX0
Protein name: Protein THEMIS2